Organism: Mucuna pruriens. Proteins placed by automatic annotation (unreviewed entries).

Sub-pathway: 5-amino-6-(D-ribitylamino)uracil from GTP
Step 1 of 4: GTP cyclohydrolase II (EC 3.5.4.25). Genes: RIBA1 (CR513_62516, A0A371E063), RIBA3 (CR513_17717, A0A371H8X6)
  GTP + 4 H2O = 2,5-diamino-6-hydroxy-4-(5-phosphoribosylamino)-pyrimidine + formate + 2 phosphate + 3 H(+) [RHEA:23704]
Step 3 of 4. Genes: PYRR (CR513_48426, A0A371F1H8)
  2,5-diamino-6-hydroxy-4-(5-phosphoribosylamino)-pyrimidine + H2O = 2,5,6-triamino-4-hydroxypyrimidine + D-ribose 5-phosphate [RHEA:23436]
  5-amino-6-(5-phospho-D-ribosylamino)uracil + H2O = 5,6-diaminouracil + D-ribose 5-phosphate [RHEA:55020]

Sub-pathway: riboflavin from 2-hydroxy-3-oxobutyl phosphate and 5-amino-6-(D-ribitylamino)uracil
Step 1 of 2: 6,7-dimethyl-8-ribityllumazine synthase (EC 2.5.1.78). Genes: CR513_39904 (A0A371FN28)
  (2S)-2-hydroxy-3-oxobutyl phosphate + 5-amino-6-(D-ribitylamino)uracil = 6,7-dimethyl-8-(1-D-ribityl)lumazine + phosphate + 2 H2O + H(+) [RHEA:26152]

Not placed at a step:
Other members. Genes: PYRD (CR513_45290, A0A371F9C7), RIBA1 (CR513_06214, A0A371I2Y7)

Pathway: riboflavin biosynthesis (cofactor biosynthesis) in Mucuna pruriens.
